Upstream protein: PITRM1
Organism: Homo sapiens
Modification: phosphorylation
Evidence: text mining, prediction, high-throughput screens or automatic expansion of pathway diagrams; not curated as such by hand; the effect may be indirect
Protein name: Presequence protease, mitochondrial

Proteins and sites reported downstream:
1. MDM2: Thr4 [Sparser; PMID 26531827]; Thr306 [Sparser; PMID 26531827]; Ser307 [Sparser; PMID 26531827]